# ZNF627
Organism: Homo sapiens
Evidence: text mining, prediction, high-throughput screens or automatic expansion of pathway diagrams; not curated as such by hand
Identifier: Q7L945
Protein name: Zinc finger protein 627

Text-mined or predicted regulation:
1. Transcription factors without a cited paper, each regulates transcription of ZNF627: CEBPA, CTCF, E2F1, ETS1, FOS, FOXA1, TFAP2C [PAZAR, DoRothEA confidence D]; KLF13, NFYA, NRF1, ZNF274 [ReMap, DoRothEA confidence D]